MapMan bin: Vesicle trafficking > multi-pathway trafficking regulation > vesicle tethering > GARP/EARP complexes
Species: Beta vulgaris subsp. vulgaris
Database: MapMan bin assignment (MapMan store resource 534)
Identifier: 22.5.2.8
Parent bin: Vesicle trafficking > multi-pathway trafficking regulation > vesicle tethering
Child terms with annotated genes: Vesicle trafficking > multi-pathway trafficking regulation > vesicle tethering > GARP/EARP complexes > component VPS51/UNH (1); Vesicle trafficking > multi-pathway trafficking regulation > vesicle tethering > GARP/EARP complexes > component VPS52/POK (1); Vesicle trafficking > multi-pathway trafficking regulation > vesicle tethering > GARP/EARP complexes > component VPS53/HIT1 (1); Vesicle trafficking > multi-pathway trafficking regulation > vesicle tethering > GARP/EARP complexes > GARP-specific component VPS54 (1); Vesicle trafficking > multi-pathway trafficking regulation > vesicle tethering > GARP/EARP complexes > EARP-specific component Syndetin-like (1)

Vesicle trafficking > multi-pathway trafficking regulation > vesicle tethering > GARP/EARP complexes > component VPS51/UNH (1):
bv5_121760_zmqi

Vesicle trafficking > multi-pathway trafficking regulation > vesicle tethering > GARP/EARP complexes > component VPS52/POK (1):
bv5_121480_ccpo

Vesicle trafficking > multi-pathway trafficking regulation > vesicle tethering > GARP/EARP complexes > component VPS53/HIT1 (1):
bv9_211570_yucj

Vesicle trafficking > multi-pathway trafficking regulation > vesicle tethering > GARP/EARP complexes > GARP-specific component VPS54 (1):
- bv3_050170_syzq

Vesicle trafficking > multi-pathway trafficking regulation > vesicle tethering > GARP/EARP complexes > EARP-specific component Syndetin-like (1):
- bv9_225400_oecr
